Purine salvage in Candidatus Eisenbacteria bacterium

Genome GCA_020349905.1 (Other_Bacteria); 3 of 5 orthologous groups present.

- XapA, Purine nucleoside phosphorylase (COG0005; EC 2.4.2.1): JSW03_01270 (UCF78928.1, 274 aa), JSW03_11320 (UCF78645.1, 287 aa)
- Apt, Adenine/guanine phosphoribosyltransferases (COG0503; EC 2.4.2.7): JSW03_03130 (UCF79260.1, 175 aa)
- HptA, Hypoxanthine-guanine phosphoribosyltransferase (COG0634; EC 2.4.2.8): JSW03_11275 (UCF78638.1, 180 aa)
Not found in this genome: DeoD (COG0813), Hpt1 (COG2236)
